Organism: Georgenia soli. Proteins placed by automatic annotation (unreviewed entries).

Other members. Genes: ATJ97_2241 (A0A2A9ELE3)

Pathway: L-methionine biosynthesis via salvage pathway (amino-acid biosynthesis) in Georgenia soli.
